Organism: Mycobacterium senuense. Proteins placed by automatic annotation (unreviewed entries).

Sub-pathway: UDP-alpha-D-glucuronate from UDP-alpha-D-glucose
Step 1 of 1: UDP-glucose 6-dehydrogenase (EC 1.1.1.22). Genes: ugd (MSEN_02460, A0A7I9XGC8)
  UDP-alpha-D-glucose + 2 NAD(+) + H2O = UDP-alpha-D-glucuronate + 2 NADH + 3 H(+) [RHEA:23596]

Pathway: UDP-alpha-D-glucuronate biosynthesis (nucleotide-sugar biosynthesis) in Mycobacterium senuense.
